Organism: Crassostrea virginica. Proteins placed by automatic annotation (unreviewed entries).

Other members. Genes: LOC111100365 (A0A8B8A9L1), LOC111101211 (A0A8B8ACV0)

Pathway: L-ascorbate biosynthesis via UDP-alpha-D-glucuronate pathway (cofactor biosynthesis) in Crassostrea virginica.
